Xylose degradation

Organism: Cynara cardunculus var. scolymus
Source: Plant Reactome R-CCD-1119451

Inferred computationally, by protein orthology, from the curated rice pathway; names of forms and residue numbers follow that pathway's proteins.

Parent pathway: Carbohydrate metabolism

Steps in order:

Step 1: Xylose isomerase
Inputs: D-xylose
Outputs: D-xylulose
Compartment: cytosol
Enzyme or catalyst: Ccrd_009811, xylose isomerase activity (EC 5.3.1.5)
Where:
  D-xylose = aldehydo-D-xylose
Followed by: step 2

Step 2: Xylulokinase
Inputs: ATP + D-xylulose
Outputs: ADP + D-xylulose 5-phosphate + H+
Compartment: cytosol
Enzyme or catalyst: xylulokinase, D-xylulokinase activity (EC 2.7.1.17)
Where:
  xylulokinase = any of Homologues of FGGY family of carbohydrate kinases (LOC_OS07G44660), Homologues of phosphotransferase (LOC_Os12g43664)
  Homologues of FGGY family of carbohydrate kinases (LOC_OS07G44660) = any of Ccrd_014853, Ccrd_024971
  Homologues of phosphotransferase (LOC_Os12g43664) = any of Ccrd_014853, Ccrd_024971

Participating genes (3): Ccrd_009811, Ccrd_014853, Ccrd_024971